miR-204/211 (seed UCCCUUU)
Canis lupus familiaris, TargetScanHuman 8.0

Members: cfa-miR-204 UUCCCUUUGUCAUCCUAUGCCU; cfa-miR-211 UUCCCUUUGUCAUCCUUUGCCU

Method: default predictions from seed matches in 3' UTRs; a lower score predicts stronger repression; sites lie in this species' sequence aligned to the human 3' UTR, and genes are matched by the human symbol

Cumulative weighted context++ score -0.4 or lower (71):
ST7, SOX11, RAB22A, SMIM13, BCL2L2, NRBF2, HOXC8, PID1, MAPRE2, CCNY, HSPH1, FGF20, COX5A, WEE1, ANGPT1, SOX4, UFD1, FHIP1B, HSD17B2, SAMD5, TMEM178B, TTYH1, DPF1, PRRX1, DNM2,
SASS6, SMOC1, SDHD, SLC37A3, EPHB6, NDUFAF7, PGAM5, SSRP1, RNF170, STON2, GRIN2B, MLLT3, PRDM4, C9orf72, DRAP1, PHOX2B, DNAJC13, PIK3CB, ACADL, GUCD1, ANKRD13C, CHP1, AP1S2, CTB-186H2.3, CHST9,
COL5A3, ALPL, TMT1A, MRPL35, NRG3, B3GNT5, TLR6, SLC43A1, VWA8, DHH, FOXC1, TMOD3, CAMK1, MTMR6, FGF18, MRPS17, EPHA7, AP1S1, BIN1, BHLHE22, SLC35B3

Score from -0.4 to -0.2 (179):
ABRAXAS2, AC026310.1, AC104472.1, ADAMTS9, ADCY6, AGBL4, AK4, AKAP1, ANKRD13A, AP3M1, ARCN1, ARHGAP10, ARX, ATF2, ATP6V1G1, ATP8B1, BCL2, BNC2, C10orf12, C16orf72, C20orf194, C9orf47, CA11, CBFA2T3, CCBE1,
CCDC120, CCDC6, CCNT2, CHD5, CHN2, CLIP4, CPNE8, CREB5, CYP3A5, DCUN1D3, DDHD2, DEDD2, DGKG, DMTF1, DNAJB4, DVL3, EBF2, EFEMP2, EFNB3, ELAVL3, ELAVL4, ELOVL6, ENTPD4, EPHB2, ERBB2IP,
EZR, FAM117B, FBN2, FBXL19, FBXO45, FNIP1, FRS2, GDF7, GDNF, GID8, GRHL1, HAS2, HCAR2, HELLS, HGF, HGSNAT, HMGA2, HOOK3, HOXA3, HSPA4L, IGFBP5, INPP4A, IPO8, ISM1, JAK2,
JARID2, JPH3, JRKL, KHDRBS3, KLHL11, KLHL42, LANCL3, LEPROT, LOC479600, LRRC55, LRRC8D, MAP1LC3B, MEIS1, MMGT1, MOCS2, MTMR7, NAA40, NBEA, NCOA7, NDUFB11, NEUROG2, NOVA1, NPAS3, NR3C2, NR4A2,
NSG1, NUAK1, NXPH4, PCTP, PDE3A, PDE4A, PDPR, PELI2, PHF13, PHF20, PICALM, POMT1, POU3F2, PPP3R1, PREB, PRKCI, PRXL2C, PTPRD, RAB8A, RANBP6, RAP2C, RBBP5, RBM7, REEP1, RHOBTB1,
RHOBTB3, RHOT1, RHPN2, RIMS2, RNF217, RP11-366L20.2, RSPO3, RTKN2, SCRT2, SEC24D, SERINC3, SETD7, SETD8, SF3B1, SGIP1, SIRT1, SLC12A6, SLC16A6, SLC39A11, SLC44A5, SLC5A7, SMC6, SP6, SPRYD7, STOX2,
SYNJ2BP, SYT5, SZRD1, TBC1D4, TCF12, TCF4, TENT5A, TFAM, TGFBR2, TMEM181, TMEM255A, TMEM64, TNRC6B, TOX3, TPM3, UBA2, UBA6, VAX2, VEZT, VHL, WDR82, YIPF6, YPEL2, ZFP36L1, ZNF185,
ZNF23, ZNF521, ZNF629, ZNF654

Score weaker than -0.2, or not scored (482):
SCAI, CDH6, SLC25A21, PPP1CC, SEC31B, DNAAF2, UNC5B, TRPS1, EIF4EBP2, LRRC40, ZBTB8B, RAPGEF6, ZNF423, HYCC1, UBE2R2, TET2, ELMOD3, PRPF38B, DLG5, LSAMP, FBXO41, ZNRF3, ZEB1, GMEB1, ZNRF1,
ARHGAP28, M6PR, IGSF3, MCC, GABRB3, CDYL2, RASSF5, MBD1, TRPC5, UBP1, ARHGAP29, DDRGK1, CTD-2267D19.3, KTN1, RELT, MGAT3, PLAG1, TCERG1, NABP1, SOCS4, MRPL17, PEX7, ABCA1, SRD5A3, GRAMD1B,
DYNLL2, ESYT2, BCL7A, RNF20, URB2, HMX3, CRKL, BLOC1S5, NFAT5, RNF157, EFNA5, SMAD6, PLXDC2, MED14, ZNF282, PDP1, SENP3, SOCS7, NRARP, SUV39H2, OCIAD2, MON2, NR3C1, CLCN5, TUB,
KIAA0226, GET4, SLC4A8, PRDM6, PEG10, ATXN1, SCML1, RANBP2, DENR, LDB3, LNPEP, COX15, SOX14, KLHL13, SLITRK4, MLXIP, CAMK2D, SH3BP5, CAPZA1, LRRN2, DYNC1LI2, ZNF148, KIF2A, BRD4, EIF1,
ZNF48, CCPG1, RAB33B, P4HB, ADARB2, TUBB1, RABGAP1L, THRB, RAD51L3-RFFL, DIPK1C, TAF5L, PRR11, ELF2, SLC25A46, CPLX2, PCDHGA2, CBFB, TRIM44, VAPA, AKIP1, ELAVL2, CDH11, ANXA11, BCL9L, SMARCA5,
OGT, MSL2, SPCS1, PHLPP2, AMER2, KHDRBS1, DUSP6, LARP4B, WNT2B, MEX3A, AP5M1, PPP6C, OPCML, FRAS1, UEVLD, CPEB4, RERE, LRRC58, MYO1C, CCND2, CACNG2, WNK1, SLC4A4, LRP8, DTX4,
XYLT1, HDAC9, LSM5, MBD5, CIMAP1D, RIMKLA, LRP12, PCDHGC4, ELAPOR2, DTX1, ENAH, FUT9, KCTD20, PCDHGA4, GLCCI1, EEF1E1, CTC-432M15.3, ERGIC1, PPM1K, TRIM71, CUL4B, FUBP3, SPARC, BMP2, KMT2D,
FJX1, CD180, SETBP1, CCDC180, RAP1GAP2, SERTAD4, TRIM13, SH3PXD2A, TIAL1, KREMEN1, IGF2BP3, PCGF3, BTBD7, NCEH1, XRN1, EMC3, MORC4, LRP2, NSD3, RPS6KA5, PCDHGC5, PTPRJ, TP53INP1, SLC17A7, IGF2R,
DESI1, CNTNAP1, C12orf5, PPARGC1A, ZFP91, BDNF, BZW1, SLC43A2, AHSA2, PTPRG, SCO1, IKZF5, IL1RAPL1, DDX18, ARHGEF33, SIM1, ZNF462, CPD, GPRC5B, LRRC8C, SRPK2, UBN2, WNT4, MEIS2, METAP1,
THSD4, ATXN7L1, ARL5A, MXI1, ARF3, ARHGAP5, LCOR, MIER3, TNFRSF11A, FKBP15, NMT1, ZC3H8, PALM2AKAP2, SIN3A, TMEM41A, ESRRG, SPCS3, METTL24, GAPVD1, ETV1, HSPA13, GNAQ, MYO1A, CCSER1, TRIP12,
ADRBK2, CLMN, ARL8B, ROR1, PLEKHG3, TRIM41, CDH2, SMIM14, PCDHGA9, GLIS3, PIK3C2B, SRP72, DKK3, THBS2, GTPBP2, ATF6, PIGV, CREB1, CDC73, AP4E1, NGDN, RAB1A, KLHDC10, PLCB1, EVX2,
KCNK5, DGKH, BTAF1, PTGIS, PCDHGA5, DLG1, SMIM10, PRRG1, ZNF638, TCF7L1, PCDHGA8, EXOC6B, SASH1, MAP1B, DCP1A, LGR4, GSTM3, SSBP3, CACNA1C, STRIP2, ZBTB7A, ARL4C, SERINC5, ZFP62, SYNCRIP,
ZC3H4, BICC1, CMTM6, TFAP2B, TGFBR1, SEC22A, MAN1A2, VAPB, ROBO1, KXD1, DCC, PCDHGB1, ALDH6A1, TGOLN2, WIPF2, TPPP, TGFBRAP1, SNX18, PPP1R9A, SGCZ, CORO1C, TUT4, CDX2, DCAF8, FARP1,
NFATC3, EPC2, SEC22C, TTC28, RAB14, ZFHX4, ATP2B1, ZDHHC17, KLF12, ZFHX3, SHC1, UBE2H, ARAP2, EDEM1, GDE1, PCDHGA12, CAMK1D, ELL2, MBNL1, KCND3, ZBTB21, SCOC, RAB10, NOS1AP, BRPF3,
SPRED1, ADAMTS5, FBXW7, KCNA1, SGPL1, MYO10, G3BP1, ZNF335, PCDHGB3, CDK13, MCL1, RFFL, CAPRIN1, DSE, RREB1, MBTPS2, SKI, GCC1, DPYSL3, KDM6A, DST, MYO18A, RPRD2, RNF24, MME,
C17orf58, RICTOR, SORT1, TPT1, NRP1, ITPR1, TFAP2A, EPS8, DGCR8, PDK3, TCEANC2, MARCKS, TNIK, ARHGAP26, HMGB1, MARCHF4, LRRC8A, DR1, SLC35F6, GPBP1L1, SCML2, MCTS1, LSM14A, IRF2BP2, RSRC2,
BMPR1A, ATP1A2, NFIA, UBE2J1, TANC2, HMX1, ATP6V1C1, AIP, BCL9, FZD8, NXF1, INO80D, ZNF146, IPO5, AP2A2, MPZ, DYRK1A, GMPS, TSC1, POLI, DDX4, HNRNPA2B1, DCX, QTMAN, FGD6,
SEPTIN11, CELSR3, ZCCHC24, USP47, AC068987.1, RP11-796G6.2, RPS6KA3, KCNA3, VWC2, RBM24, SPRY3, BCL11B, PLAA, POLR2F, LOC478038, MAPK1, SATB2, ZCCHC14, SEC61A2, TAOK1, ZNF699, ANKRD12, PI4K2A, WWC3, MALL,
KANSL2, CTDSPL2, GGA2, ZBTB34, NIPBL, XPO5, TRPM3, ESR1, GAN, MAP3K3, PODXL, BIRC6, XKR7, TDRD6, LIPH, IP6K3, RBM28, RPS6KC1, SPOP, HECW2, RUNX2, ZBTB20, ANGPTL2, CSRNP3, GPM6A,
XPO4, LIPT2, RORB, ARHGEF39, BAZ2A, KLF3, ZDHHC14
